Organism: Ceratophyllum demersum
Source: MapMan bin assignment (PLAZA 5.0)

Genes assigned to this bin (1):
- CDE06G0925

MapMan bin: Nucleotide metabolism > purines > extracellular ATP > ATP exporter (ANT1)
Identifier: 6.1.6.1
Parent bin: Nucleotide metabolism > purines > extracellular ATP
